# Predicted complex RAPGEF2-RAPGEF6-UMODL1
Organism: Homo sapiens
Complex Portal accession: CPX-17914

Components:
- UMODL1 (Uromodulin-like 1, UniProt Q5DID0)
- RAPGEF6 (Rap guanine nucleotide exchange factor 6, UniProt Q8TEU7)
- RAPGEF2 (Rap guanine nucleotide exchange factor 2, UniProt Q9Y4G8)

hu.MAP: huMAP3_12677.1
Evidence: machine learning method evidence used in automatic assertion (ECO:0008004)